# Inositol phosphate metabolism - Andrographis paniculata
KEGG pathway apan00562
Organism: Andrographis paniculata (Eukaryotes > Plants > Eudicots > Acanthus family)
The steps and any description are KEGG's general ones. This genome's genes are matched to them by orthology.
Class: Metabolism > Carbohydrate metabolism

## Inositol phosphate metabolism, PI=> PIP2 => Ins(1,4,5)P3 => Ins(1,3,4,5)P4 (module M00130, partly present)
Step 1: 1-Phosphatidyl-D-myo-inositol => 1-Phosphatidyl-1D-myo-inositol 4-phosphate. ATP + 1-Phosphatidyl-D-myo-inositol <=> ADP + 1-Phosphatidyl-1D-myo-inositol 4-phosphate (R03361, EC 2.7.1.67). Catalysed by phosphatidylinositol 4-kinase A: 127255319, 127262640; phosphatidylinositol 4-kinase B: 127258148.
Step 2: 1-Phosphatidyl-1D-myo-inositol 4-phosphate => 1-Phosphatidyl-D-myo-inositol 4,5-bisphosphate. ATP + 1-Phosphatidyl-1D-myo-inositol 4-phosphate <=> ADP + 1-Phosphatidyl-D-myo-inositol 4,5-bisphosphate (R03469, EC 2.7.1.68). Catalysed by 1-phosphatidylinositol-4-phosphate 5-kinase: 127241675, 127246432, 127247002, 127256759, 127257151, 127261162, 127264294, 127265046, 127265168.
Step 3: 1-Phosphatidyl-D-myo-inositol 4,5-bisphosphate => D-myo-Inositol 1,4,5-trisphosphate. Reaction R03435. No gene is listed for this step.
Step 4: D-myo-Inositol 1,4,5-trisphosphate => 1D-myo-Inositol 1,3,4,5-tetrakisphosphate. Reaction R03433. No gene is listed for this step.

## Further reactions
* 1-Phosphatidyl-D-myo-inositol => 1-Phosphatidyl-1D-myo-inositol 3-phosphate. ATP + 1-Phosphatidyl-D-myo-inositol <=> ADP + 1-Phosphatidyl-1D-myo-inositol 3-phosphate (R03362, EC 2.7.1.137). Catalysed by phosphatidylinositol 3-kinase: 127266013.
* 1-Phosphatidyl-1D-myo-inositol 3,5-bisphosphate => 1-Phosphatidyl-1D-myo-inositol 5-phosphate. 1-Phosphatidyl-1D-myo-inositol 3,5-bisphosphate + H2O <=> 1-Phosphatidyl-1D-myo-inositol 5-phosphate + Orthophosphate (R10928, EC 3.1.3.95). Catalysed by myotubularin-related protein 1/2: 127241288.
* 1-Phosphatidyl-1D-myo-inositol 4-phosphate => 1-Phosphatidyl-D-myo-inositol. 1-Phosphatidyl-1D-myo-inositol 4-phosphate + H2O <=> 1-Phosphatidyl-D-myo-inositol + Orthophosphate (R11680, EC 3.1.3.-). Catalysed by phosphatidylinositol 4-phosphatase: 127242138, 127251828, 127258339.

## Other genes on the map
* 127248736: phosphoinositide phospholipase

## Modules complete in this genome
* Inositol phosphate metabolism, Ins(1,3,4)P3 => phytate (M00132)
* UDP-GlcA biosynthesis, myo-inositol => GlcA => UDP-GlcA (M00994)
